EMBL GEMs Methylacidiphilum kamchatkense Kam1: Transport, Outer Membrane Porin
Organism: Methylacidiphilum kamchatkense Kam1
48 reactions and 2 genes.
The model file names no subsystems; reactions are grouped by the subsystem or pathway that their identifiers have in BiGG, VMH, KEGG or MetaCyc, so a group may be only a fragment of its pathway.

1. Acetate transport via diffusion (extracellular to periplasm)
   Acetate [extracellular space] <-> Acetate [periplasm]
   Genes: WP_039721785.1

2. GlcNAc-anhMurNAc transport via diffusion (extracellular to periplasm)
   N-Acetyl-D-glucosamine(anhydrous)N-Acetylmuramic acid [extracellular space] <-> N-Acetyl-D-glucosamine(anhydrous)N-Acetylmuramic acid [periplasm]

3. Arsenite transport via diffusion (extracellular to periplasm)
   Arsenite [extracellular space] <-> Arsenite [periplasm]

4. Butyrate transport via diffusion (extracellular to periplasm)
   Butyrate (n-C4:0) [extracellular space] <-> Butyrate (n-C4:0) [periplasm]
   Genes: WP_039721785.1

5. Calcium (Ca+2) transport via diffusion (extracellular to periplasm), EC 3.6.3.8
   Calcium [extracellular space] <-> Calcium [periplasm]
   Genes: WP_039721785.1

6. Cadmium (Cd+2) transport via diffusion (extracellular to periplasm)
   Cadmium [extracellular space] <-> Cadmium [periplasm]
   Genes: WP_039721785.1

7. Chitobiose transport via diffusion (extracellular to periplasm)
   N,N'-diacetylchitobiose [extracellular space] <-> N,N'-diacetylchitobiose [periplasm]

8. Chloride (Cl-1) transport via diffusion (extracellular to periplasm)
   Chloride [extracellular space] <-> Chloride [periplasm]
   Genes: WP_039721785.1

9. CO2 transport via diffusion (extracellular to periplasm)
   CO2 [extracellular space] <-> CO2 [periplasm]
   Genes: WP_039721785.1

10. Cobalt (Co+2) transport via diffusion (extracellular to periplasm)
   Co2+ [extracellular space] <-> Co2+ [periplasm]
   Genes: WP_039721785.1

11. Copper (Cu+2) transport via diffusion (extracellular to periplasm)
   Cu2+ [extracellular space] <-> Cu2+ [periplasm]
   Genes: WP_039721785.1

12. Copper (Cu+1) transport via diffusion (extracellular to periplasm)
   Cu+ [extracellular space] <-> Cu+ [periplasm]
   Genes: WP_039721785.1

13. Ethanol transport via diffusion (extracellular to periplasm)
   Ethanol [extracellular space] <-> Ethanol [periplasm]
   Genes: WP_039721785.1

14. Iron (II) transport via diffusion (extracellular to periplasm)
   Fe2+ [extracellular space] <-> Fe2+ [periplasm]
   Genes: WP_039721785.1

15. Iron (III) transport via diffusion (extracellular to periplasm)
   Fe3+ [extracellular space] <-> Fe3+ [periplasm]
   Genes: WP_039721785.1

16. Formate transport via diffusion (extracellular to periplasm)
   Formate [extracellular space] <-> Formate [periplasm]
   Genes: WP_039721785.1

17. D-glucose 1-phosphate transport via diffusion
   D-Glucose 1-phosphate [extracellular space] <-> D-Glucose 1-phosphate [periplasm]

18. D-galactose 1-phosphate transport via diffusion (extracellular to periplasm)
   Alpha-D-Galactose 1-phosphate [extracellular space] <-> Alpha-D-Galactose 1-phosphate [periplasm]

19. D-gluconate transport via diffusion (extracellular to periplasm)
   D-Gluconate [extracellular space] <-> D-Gluconate [periplasm]

20. D-glucuronat transport via diffusion (extracellular to periplasm)
   D-Glucuronate [extracellular space] <-> D-Glucuronate [periplasm]
   Genes: WP_039721785.1

21. Glycerol transport via diffusion (extracellular to periplasm)
   Glycerol [extracellular space] <-> Glycerol [periplasm]
   Genes: WP_039721785.1

22. H2O transport via diffusion (extracellular to periplasm)
   H2O [extracellular space] <-> H2O [periplasm]
   Genes: WP_039721592.1 or WP_039721785.1 (can also be spontaneous)

23. H2s transport via diffusion (extracellular to periplasm)
   Hydrogen sulfide [extracellular space] <-> Hydrogen sulfide [periplasm]

24. Hydrogen transport via diffusion (extracellular to periplasm)
   H2 [extracellular space] <-> H2 [periplasm]
   Genes: WP_039721785.1

25. Proton transport via diffusion (extracellular to periplasm)
   H+ [extracellular space] <-> H+ [periplasm]
   Genes: WP_039721785.1

26. Hexanoate transport via diffusion (extracellular to periplasm)
   Hexanoate (n-C6:0) [extracellular space] <-> Hexanoate (n-C6:0) [periplasm]

27. Hypoxanthine transport via diffusion (extracellular to periplasm)
   Hypoxanthine [extracellular space] <-> Hypoxanthine [periplasm]
   Genes: WP_039721785.1

28. L-isoleucine transport via diffusion (extracellular to periplasm)
   L-Isoleucine [extracellular space] <-> L-Isoleucine [periplasm]
   Genes: WP_039721785.1

29. Potassium transport via diffusion (extracellular to periplasm)
   Potassium [extracellular space] <-> Potassium [periplasm]
   Genes: WP_039721785.1

30. Lactose transport via diffusion (extracellular to periplasm)
   Lactose [extracellular space] <-> Lactose [periplasm]

31. L-leucine transport via diffusion (extracellular to periplasm)
   L-Leucine [extracellular space] <-> L-Leucine [periplasm]
   Genes: WP_039721785.1

32. Methanol transport via diffusion (extracellular to periplasm)
   Methanol [extracellular space] <-> Methanol [periplasm]
   Genes: WP_039721785.1

33. Magnesium (Mg+2) transport via diffusion (extracellular to periplasm)
   Magnesium [extracellular space] <-> Magnesium [periplasm]
   Genes: WP_039721785.1

34. Manganese (Mn+2) transport via diffusion (extracellular to periplasm)
   Mn2+ [extracellular space] <-> Mn2+ [periplasm]
   Genes: WP_039721785.1

35. Sodium transport via diffusion (extracellular to periplasm)
   Sodium [extracellular space] <-> Sodium [periplasm]
   Genes: WP_039721785.1

36. Ammonia transport via diffusion (extracellular to periplasm)
   Ammonium [extracellular space] <-> Ammonium [periplasm]
   Genes: WP_039721785.1 (can also be spontaneous)

37. Nickel transport via diffusion (extracellular to periplasm)
   Nickel [extracellular space] <-> Nickel [periplasm]
   Genes: WP_039721785.1

38. Nitrite transport via diffusion (extracellular to periplasm)
   Nitrite [extracellular space] <-> Nitrite [periplasm]
   Genes: WP_039721785.1

39. Nitrate transport via diffusion (extracellular to periplasm)
   Nitrate [extracellular space] <-> Nitrate [periplasm]
   Genes: WP_039721785.1

40. Phosphate transport via diffusion (extracellular to periplasm)
   Phosphate [extracellular space] <-> Phosphate [periplasm]
   Genes: WP_039721785.1

41. Propionate transport via diffusion
   Propionate (n-C3:0) [extracellular space] <-> Propionate (n-C3:0) [periplasm]
   Genes: WP_039721785.1

42. Pyruvate transport via diffusion (extracellular to periplasm)
   Pyruvate [extracellular space] <-> Pyruvate [periplasm]
   Genes: WP_039721785.1

43. Sulfite transport via diffusion (extracellular to periplasm)
   Sulfite [extracellular space] <-> Sulfite [periplasm]
   Genes: WP_039721785.1

44. Sulfate transport via diffusion (extracellular to periplasm)
   Sulfate [extracellular space] <-> Sulfate [periplasm]
   Genes: WP_039721785.1

45. D-tartrate transport via diffusion (extracellular to periplasm)
   D-tartrate [extracellular space] <-> D-tartrate [periplasm]

46. Taurine transport via diffusion (extracellular to periplasm)
   Taurine [extracellular space] <-> Taurine [periplasm]
   Genes: WP_039721785.1

47. Thiosulfate transport via diffusion (extracellular to periplasm)
   Thiosulfate [extracellular space] <-> Thiosulfate [periplasm]
   Genes: WP_039721785.1

48. Zinc (Zn+2) transport via diffusion (extracellular to periplasm)
   Zinc [extracellular space] <-> Zinc [periplasm]
   Genes: WP_039721785.1